FAD biosynthesis in Usitatibacter palustris

Class: Cofactor biosynthesis. Proteins placed by automatic annotation (unreviewed entries).

Sub-pathway: FAD from FMN
Step 1 of 1: FAD synthase (EC 2.7.7.2); riboflavin kinase (EC 2.7.1.26). Genes: ribF (DSM104440_03244, A0A6M4H9Y5)
  FMN + ATP + H(+) = FAD + diphosphate [RHEA:17237]
  riboflavin + ATP = FMN + ADP + H(+) [RHEA:14357]
